Streptomycin biosynthesis - Xanthomonas campestris pv. campestris ATCC 33913
KEGG pathway xcc00521
Organism: Xanthomonas campestris pv. campestris ATCC 33913 (Prokaryotes > Bacteria > other Gammaproteobacteria > Xanthomonas)
Projected from a reference pathway through KEGG orthologs, so not all of it need apply to this organism.
Class: Metabolism > Biosynthesis of other secondary metabolites

[dTDP-L-Rha biosynthesis, Glc-1P => dTDP-L-Rha (module M00793, complete in this genome)]
(1) D-Glucose 1-phosphate => dTDP-glucose. dTTP + D-Glucose 1-phosphate <=> Diphosphate + dTDP-glucose (R02328, EC 2.7.7.24). Catalysed by glucose-1-phosphate thymidylyltransferase: rmlA (XCC0622).
(2) dTDP-glucose => dTDP-4-oxo-6-deoxy-D-glucose. dTDP-glucose <=> dTDP-4-oxo-6-deoxy-D-glucose + H2O (R06513, EC 4.2.1.46). Catalysed by dTDP-glucose 4,6-dehydratase: rmlB (XCC0621).
(3) dTDP-4-oxo-6-deoxy-D-glucose <=> dTDP-4-dehydro-beta-L-rhamnose (R06514, EC 5.1.3.13). Catalysed by dTDP-4-dehydrorhamnose 3,5-epimerase: rmlC (XCC0623), rfbD (XCC2013).
(4) dTDP-4-dehydro-beta-L-rhamnose => dTDP-L-rhamnose. dTDP-L-rhamnose + NADP+ <=> dTDP-4-dehydro-beta-L-rhamnose + NADPH + H+ (R02777, EC 1.1.1.133). Catalysed by dTDP-4-dehydrorhamnose reductase: rmlD (XCC0624).

[Further reactions]
D-Glucose 1-phosphate <=> D-Glucose 6-phosphate (R08639, EC 5.4.2.2). Catalysed by phosphomannomutase / phosphoglucomutase: xanA (XCC0626), algC (XCC3857).
1D-myo-Inositol 3-phosphate => myo-Inositol. 1D-myo-Inositol 3-phosphate + H2O <=> myo-Inositol + Orthophosphate (R01187, EC 3.1.3.25). Catalysed by myo-inositol-1(or 4)-monophosphatase: suhB (XCC2277).
D-Glucose => D-Glucose 6-phosphate. ATP + D-Glucose <=> ADP + D-Glucose 6-phosphate (R00299, EC 2.7.1.2). Catalysed by glucokinase: glk (XCC2137), glk (XCC2886), glk (XCC2943).

[Modules complete in this genome]
dTDP-L-Rha biosynthesis, Glc-1P => dTDP-L-Rha (M00793)
